Organism: Digitaria exilis
Source: MapMan bin assignment (PLAZA 5.0)

Genes assigned to this bin (7):
Dexi1A01G0021060, Dexi1B01G0019660, Dexi1B01G0031380, Dexi7A01G0012960, Dexi7A01G0022700, Dexi7B01G0013750, Dexi7B01G0023400

MapMan bin: Cell cycle organisation > cytokinesis > endoplasmic reticulum (ER) reorganisation > regulatory E3 ubiquitin protein ligase (LUNAPARK)
Identifier: 13.4.5.3
Parent bin: Cell cycle organisation > cytokinesis > endoplasmic reticulum (ER) reorganisation
